# Sulfur relay system - Paracoccus methylovorus
KEGG pathway pmeh04122
Organism: Paracoccus methylovorus (Prokaryotes > Bacteria > Alphaproteobacteria > Paracoccus)
Derived from the reference map by orthology, which does not show that the pathway is active here.
Class: Genetic Information Processing > Folding, sorting and degradation

Ubiquitin and ubiquitin-like proteins (Ubls) are signalling messengers that control many cellular functions, such as cell proliferation, apoptosis, and DNA repair. It is suggested that Ub-protein modification evolved from prokaryotic sulfurtransfer systems. Molybdenum cofactor (Moco) and thiamin are sulfur-containing cofactors whose biosynthesis includes a key sulfur transfer step that uses unique sulfur carrier proteins, MoaD and ThiS. Ubiquitin, MoaD, and ThiS are all structurally related proteins whose C-termini are activated through adenylation by homologous E1-like enzymes. s2T biosynthesis may share similar chemistry with Moco and thiamin synthesis. In Saccharomyces cerevisiae, Urm1 and Uba4 function as part of a ubl protein conjugation system, though they have sequence homology to bacterial sulfur-transfer enzymes and the ability to function in sulfur transfer.

## Interactions and regulation (reference wiring, genes placed by orthology)
- JWJ88_04835 [iscS] activates sseA.
- JWJ88_04835 [iscS] activates JWJ88_01170 [tusA].
- moaD activates JWJ88_08975 [MOCS2B].

## Genes
- JWJ88_04835: cysteine desulfurase [K04487; EC 2.8.1.7]
- sseA (JWJ88_02295): 3-mercaptopyruvate sulfurtransferase [K01011; EC 2.8.1.1, 2.8.1.2]
- JWJ88_01170: sulfurtransferase TusA family protein [K04085; EC 2.8.1.-]
- mnmA (JWJ88_04900): tRNA 2-thiouridine(34) synthase MnmA [K00566; EC 2.8.1.13]
- JWJ88_08975: molybdenum cofactor biosynthesis protein MoaE [K03635; EC 2.8.1.12]
- moaA (JWJ88_08475): GTP 3',8-cyclase MoaA [K03639; EC 4.1.99.22]
- moaD (JWJ88_08980): molybdopterin converting factor subunit 1 [K03636]
- moaC (JWJ88_07910): cyclic pyranopterin monophosphate synthase MoaC [K03637; EC 4.6.1.17]
- mog (JWJ88_01675): molybdopterin adenylyltransferase [K03831; EC 2.7.7.75]
- thiS (JWJ88_10640): sulfur carrier protein ThiS [K03154]
